Organism: Homo sapiens

Components:
- U2AF1 (Splicing factor U2AF 35 kDa subunit, UniProt Q01081)
- FAM133B (Protein FAM133B, UniProt Q5BKY9)
- SCAF11 (Protein SCAF11, UniProt Q99590)

hu.MAP: huMAP3_02011.1
Evidence: machine learning method evidence used in automatic assertion (ECO:0008004)

Complex: Predicted complex FAM133B-SCAF11-U2AF1
Complex Portal accession: CPX-12618